L-asparagine biosynthesis in Chauna torquata

Class: Amino-acid biosynthesis. Proteins placed by automatic annotation (unreviewed entries).

Sub-pathway: L-asparagine from L-aspartate (L-Gln route)
Step 1 of 1: asparagine synthase (glutamine-hydrolyzing) (EC 6.3.5.4). Genes: Asns (CHATOR_R12239, A0A7L0KFH8)
  L-aspartate + L-glutamine + ATP + H2O = L-asparagine + L-glutamate + AMP + diphosphate + H(+) [RHEA:12228]
